CDP-diacylglycerol biosynthesis in Capsella rubella

Class: Phospholipid metabolism. Proteins placed by automatic annotation (unreviewed entries).

Sub-pathway: CDP-diacylglycerol from sn-glycerol 3-phosphate
Step 1 of 3: glycerol-3-phosphate 1-O-acyltransferase (EC 2.3.1.15). Genes: CARUB_v10012611mg (R0GU33)
  sn-glycerol 3-phosphate + an acyl-CoA = a 1-acyl-sn-glycero-3-phosphate + CoA [RHEA:15325]
Step 2 of 3: 1-acylglycerol-3-phosphate O-acyltransferase (EC 2.3.1.51). Genes: CARUB_v100174200mg (R0FTN5), CARUB_v10013968mg (R0HM80), CARUB_v10020475mg (R0HU79), CARUB_v10012002mg (R0IKR7)
  a 1-acyl-sn-glycero-3-phosphate + an acyl-CoA = a 1,2-diacyl-sn-glycero-3-phosphate + CoA [RHEA:19709]
Step 3 of 3: phosphatidate cytidylyltransferase (EC 2.7.7.41). Genes: CARUB_v10004892mg (R0GWK1), CARUB_v10007275mg (R0H575), CARUB_v10017406mg (R0HJW8), CARUB_v10025390mg (R0HYH0), CARUB_v10020355mg (R0IAP5)
  a 1,2-diacyl-sn-glycero-3-phosphate + CTP + H(+) = a CDP-1,2-diacyl-sn-glycerol + diphosphate [RHEA:16229]

Not placed at a step:
Other members. Genes: CARUB_v10019459mg (R0HLF1)
